# Non-homologous end-joining - Bacillus tequilensis
KEGG pathway bteq03450
Organism: Bacillus tequilensis (Prokaryotes > Bacteria > Bacilli > Bacillus)
The steps and any description are KEGG's general ones. This genome's genes are matched to them by orthology.
Only part of this genome's gene assignments is listed here.
Class: Genetic Information Processing > Replication and repair

[Genes]
  G4P54_07025: DNA ligase D [K01971; EC 6.5.1.1]
  G4P54_07030: Ku protein [K10979]
